Pentose and glucuronate interconversion in Niveispirillum lacus

Class: Carbohydrate metabolism. Proteins placed by automatic annotation (unreviewed entries).

Member: glucuronate isomerase (EC 5.3.1.12). Genes: uxaC (CHU95_11140, A0A255YZG8)
  D-glucuronate = D-fructuronate [RHEA:13049]
  aldehydo-D-galacturonate = keto-D-tagaturonate [RHEA:27702]
Member: mannonate dehydratase (EC 4.2.1.8). Genes: uxuA (CHU95_18450, A0A255YU47), uxuA (CHU95_12545, A0A255YYS8), CHU95_05415 (A0A255Z483)
  D-mannonate = 2-dehydro-3-deoxy-D-gluconate + H2O [RHEA:20097]
